Photobacterium_phosphoreum_S48_bc43_testmultiplegenomes (TheMEMOLab/SalmonMicrobialGenomeAtlas_SMGA), a genome-scale metabolic model of Photobacterium phosphoreum: subsystems with one or two reactions

Aminobenzoate degradation
1. 4-Nitrophenyl phosphate phosphohydrolase (4NTPPH2)
   4-nitrophenyl phosphate(2-) + H2O → H+ + phosphate + 4-Hydroxynitrobenzene, p-Nitrophenol  (cytosol)
   Genes: Photobacterium_phosphoreum_S48_bc43__testmultiplegenomes.RAST.CDS.1541 or Photobacterium_phosphoreum_S48_bc43__testmultiplegenomes.RAST.CDS.4234

Phosphonate and phosphinate metabolism
1. 2 aminoethylphosphonate pyruvate transaminase (AEPPT)
   (2-Aminoethyl)phosphonate + Pyruvate → L-alanine + Phosphonoacetaldehyde  (cytosol)
   Genes: Photobacterium_phosphoreum_S48_bc43__testmultiplegenomes.RAST.CDS.1122

Nucleotide sugar metabolism
1. Glucose-1-Phosphate Thymidylyltransferase (G1PTT), EC 2.7.7.24
   dTTP + D-Glucose 1-phosphate + H+ → dTDP-glucose(2-) + Diphosphate  (cytosol)
   Genes: Photobacterium_phosphoreum_S48_bc43__testmultiplegenomes.RAST.CDS.2661
2. DTDPglucose 4, 6-Dehydratase (TDPGDH), EC 4.2.1.46
   dTDP-glucose(2-) → dTDP-4-dehydro-6-deoxy-alpha-D-glucose(2-) + H2O  (cytosol)
   Genes: Photobacterium_phosphoreum_S48_bc43__testmultiplegenomes.RAST.CDS.3402 or Photobacterium_phosphoreum_S48_bc43__testmultiplegenomes.RAST.CDS.3403 or Photobacterium_phosphoreum_S48_bc43__testmultiplegenomes.RAST.CDS.2662

Miscellaneous
1. Carboxylic Acid Dissociation (H2CO3D)
   CO2 + H2O ⇌ H+ + Bicarbonate  (cytosol)
   Genes: Photobacterium_phosphoreum_S48_bc43__testmultiplegenomes.RAST.CDS.3107 or Photobacterium_phosphoreum_S48_bc43__testmultiplegenomes.RAST.CDS.415

Inorganic ion metabolism
1. Hg:NADP+ oxidoreductase (HGOR)
   Mercury + NADP+ ⇌ H+ + Hg2+ + NADPH  (cytosol)
   Genes: Photobacterium_phosphoreum_S48_bc43__testmultiplegenomes.RAST.CDS.2125 or Photobacterium_phosphoreum_S48_bc43__testmultiplegenomes.RAST.CDS.2124

Biosynthesis of siderophore group nonribosomal peptides
1. isochorismatase (ICHORT), EC 3.3.2.1
   H2O + Isochorismate → 2,3-Dihydro-2,3-dihydroxybenzoate + Pyruvate  (cytosol)
   Genes: Photobacterium_phosphoreum_S48_bc43__testmultiplegenomes.RAST.CDS.2184 or Photobacterium_phosphoreum_S48_bc43__testmultiplegenomes.RAST.CDS.2149

Squalene and cholesterol synthesis
1. Isopentenyl-Diphosphate D-Isomerase (IPDDI), EC 5.3.3.2
   Isopentenyl diphosphate ⇌ Dimethylallyl diphosphate  (cytosol)
   Genes: Photobacterium_phosphoreum_S48_bc43__testmultiplegenomes.RAST.CDS.4454 or Photobacterium_phosphoreum_S48_bc43__testmultiplegenomes.RAST.CDS.582

Benzoate degradation
1. 3-oxoadipate enol-lactone hydrolase (OXOAEL), EC 3.1.1.24
   5-Oxo-4,5-dihydrofuran-2-acetate + H2O → 3-Oxoadipate + H+  (cytosol)
   Genes: Photobacterium_phosphoreum_S48_bc43__testmultiplegenomes.RAST.CDS.4550

Aminophosphonate metabolism
1. phosphonoacetaldehyde hydrolase (PACTH)
   H2O + Phosphonoacetaldehyde → Acetaldehyde + phosphate  (cytosol)
   Genes: Photobacterium_phosphoreum_S48_bc43__testmultiplegenomes.RAST.CDS.1121

Histone phosphorylation
1. Protein-N(pai)-phosphohistidine:sugar N(pai)-phosphotransferase (PNPPHISPT)
   H+ + Protein N-pros-phosphohistidine + L-Sorbose ⇌ Protein histidine + L-Sorbose 1-phosphate  (cytosol)
   Genes: Photobacterium_phosphoreum_S48_bc43__testmultiplegenomes.RAST.CDS.2724 or Photobacterium_phosphoreum_S48_bc43__testmultiplegenomes.RAST.CDS.2723 or Photobacterium_phosphoreum_S48_bc43__testmultiplegenomes.RAST.CDS.2725
2. Protein-N(pai)-phosphohistidine:sugar N(pai)-phosphotransferase (PPHNPPT)
   galactitol + Protein N-pros-phosphohistidine → Galactitol 1-phosphate + Protein histidine  (cytosol)
   Genes: (Photobacterium_phosphoreum_S48_bc43__testmultiplegenomes.RAST.CDS.2730 or Photobacterium_phosphoreum_S48_bc43__testmultiplegenomes.RAST.CDS.3509) or Photobacterium_phosphoreum_S48_bc43__testmultiplegenomes.RAST.CDS.4091

Lipoate metabolism
1. RE1944 (RE1944C), EC 2.7.7.63, 6.3.1.20
   ATP + Lipoate ⇌ lipoyl-AMP(1-) + Diphosphate  (cytosol)
   Genes: Photobacterium_phosphoreum_S48_bc43__testmultiplegenomes.RAST.CDS.3870

Selenoamino acid metabolism
1. Selenomethionine Adenosyltransferase (SELMETAT), EC 2.5.1.6
   ATP + H2O + selenomethionine → phosphate + Diphosphate + Se-Adenosylselenomethionine  (cytosol)
   Genes: Photobacterium_phosphoreum_S48_bc43__testmultiplegenomes.RAST.CDS.3068
2. Selenophosphate Synthase (SELNPS), EC 2.7.9.3
   ATP + H2O + Selenide → AMP + phosphate + Selenophosphate  (cytosol)
   Genes: Photobacterium_phosphoreum_S48_bc43__testmultiplegenomes.RAST.CDS.2553

Others
1. Peptide-methionine thioredoxin-disulfide S-oxidoreductase (TRDOXOX)
   H2O + Peptide-L-methionine + Oxidized thioredoxin ⇌ Peptide-L-methionine (R)-S-oxide + Reduced thioredoxin  (cytosol)
   Genes: Photobacterium_phosphoreum_S48_bc43__testmultiplegenomes.RAST.CDS.2563

CoA catabolism
1. ATP:Pantothenate 4-Phosphotransferase (r0679), EC 2.7.1.33
   N-[(R)-pantothenoyl]-L-cysteinate + ATP ⇌ N-((R)-4-Phosphopantothenoyl)-L-cysteine + ADP + H+  (cytosol)
   Genes: Photobacterium_phosphoreum_S48_bc43__testmultiplegenomes.RAST.CDS.345